A KEGG organism pathway
Organism: Pseudomonas luteola (Prokaryotes > Bacteria > other Gammaproteobacteria > Pseudomonas)
Projected from a reference pathway through KEGG orthologs, so not all of it need apply to this organism.

Genes
- ddlA (FOB45_06620): D-alanine--D-alanine ligase [K01921; EC 6.3.2.4]
- FOB45_10400: D-alanine--D-alanine ligase [K01921; EC 6.3.2.4]
- alr (FOB45_26490): alanine racemase [K01775; EC 5.1.1.1]
- FOB45_10370: UDP-N-acetylmuramoyl-tripeptide--D-alanyl-D-alanine ligase [K01929; EC 6.3.2.10]
- FOB45_10375: phospho-N-acetylmuramoyl-pentapeptide-transferase [K01000; EC 2.7.8.13]
- murG (FOB45_10390): undecaprenyldiphospho-muramoylpentapeptide beta-N-acetylglucosaminyltransferase [K02563; EC 2.4.1.227]

The pathway described above: Vancomycin resistance - Pseudomonas luteola
KEGG pathway plul01502
Class: Human Diseases > Drug resistance: antimicrobial
